XMP biosynthesis via de novo pathway in Nocardia pseudobrasiliensis

Class: Purine metabolism. Proteins placed by automatic annotation (unreviewed entries).

Sub-pathway: XMP from IMP
Step 1 of 1: IMP dehydrogenase (EC 1.1.1.205). Genes: guaB (DFR76_108244, A0A370I2L9)
  IMP + NAD(+) + H2O = XMP + NADH + H(+) [RHEA:11708]
